A KEGG organism pathway
Organism: Treponema phagedenis (Prokaryotes > Bacteria > Spirochaetota > Treponema)
Projected from a reference pathway through KEGG orthologs, so not all of it need apply to this organism.

Reaction sequence 1:
Step 1: Acetyl-CoA <=> Acetyl phosphate. Acetyl-CoA + Orthophosphate <=> CoA + Acetyl phosphate (R00230, EC 2.3.1.8). Catalysed by phosphate acetyltransferase: pta (FUT81_01405).
Step 2: Acetyl phosphate <=> Acetate. ATP + Acetate <=> ADP + Acetyl phosphate (R00315, EC 2.7.2.1). Catalysed by acetate kinase: FUT81_13675.

Further reactions:
  L-Glutamate => 2-Oxoglutarate. L-Glutamate + NAD+ + H2O <=> 2-Oxoglutarate + Ammonia + NADH + H+ (R00243, EC 1.4.1.2). Catalysed by glutamate dehydrogenase: FUT81_13915.
  Taurine => 5-L-Glutamyl-taurine. (5-L-Glutamyl)-peptide + Taurine <=> Peptide + 5-L-Glutamyl-taurine (R01687, EC 2.3.2.2). Catalysed by gamma-glutamyltranspeptidase / glutathione hydrolase: ggt (FUT81_05870).

The pathway described above: Taurine and hypotaurine metabolism - Treponema phagedenis
KEGG pathway tphg00430
Class: Metabolism > Metabolism of other amino acids

Modules complete in this genome:
  Phosphate acetyltransferase-acetate kinase pathway, acetyl-CoA => acetate (M00579)
